DTMP biosynthesis via salvage pathway in Notodromas monacha

Class: Pyrimidine metabolism. Proteins placed by automatic annotation (unreviewed entries).

Sub-pathway: dTMP from thymine
Step 1 of 2: thymidine phosphorylase (EC 2.4.2.4); pyrimidine-nucleoside phosphorylase (EC 2.4.2.2). Genes: NMOB1V02_LOCUS710 (A0A7R9BE16)
  thymidine + phosphate = 2-deoxy-alpha-D-ribose 1-phosphate + thymine [RHEA:16037]
